Quorum sensing - Kutzneria buriramensis
KEGG pathway kbr02024
Organism: Kutzneria buriramensis (Prokaryotes > Bacteria > Actinomycetota > Kutzneria)
Genes are placed on KEGG's reference pathway by orthology. The organism may not use every step.
Only part of this genome's gene assignments is listed here.
Class: Cellular Processes > Cellular community - prokaryotes

[Genes]
- Q4V65_35400: alkaline phosphatase family protein [K01114; EC 3.1.4.3]
- Q4V65_47370: alkaline phosphatase family protein [K01114; EC 3.1.4.3]
- ribA (Q4V65_41825): GTP cyclohydrolase II [K01497; EC 3.5.4.25]
- Q4V65_27090: glutamate decarboxylase [K01580; EC 4.1.1.15]
- Q4V65_14615: 3-deoxy-7-phosphoheptulonate synthase class II [K01626; EC 2.5.1.54]
- Q4V65_07630: acyl-CoA synthetase [K01897; EC 6.2.1.3]
- Q4V65_51170: ABC transporter substrate-binding protein [K02035]
- Q4V65_07705: extracellular solute-binding protein [K02055]
- secA2 (Q4V65_17840): preprotein translocase subunit SecA [K03070; EC 7.4.2.8]
- secA (Q4V65_30775): preprotein translocase subunit SecA [K03070; EC 7.4.2.8]
- secE (Q4V65_28975): preprotein translocase subunit SecE [K03073]
- secG (Q4V65_09415): preprotein translocase subunit SecG [K03075]
- secY (Q4V65_29225): preprotein translocase subunit SecY [K03076]
- ffh (Q4V65_33310): signal recognition particle subunit SRP54 [K03106; EC 3.6.5.4]
- ftsY (Q4V65_33275): fused signal recognition particle receptor [K03110]
- yajC (Q4V65_10195): preprotein translocase subunit YajC [K03210]
- yidC (Q4V65_25850): YidC/Oxa1 family membrane protein insertase [K03217]
- yidC (Q4V65_51870): YidC/Oxa1 family membrane protein insertase [K03217]
- ribD (Q4V65_09505): diaminohydroxyphosphoribosylaminopyrimidine deaminase / 5-amino-6-(5-phosphoribosylamino)uracil reductase [K11752; EC 3.5.4.26, 1.1.1.193]
- ribD (Q4V65_38370): diaminohydroxyphosphoribosylaminopyrimidine deaminase / 5-amino-6-(5-phosphoribosylamino)uracil reductase [K11752; EC 3.5.4.26, 1.1.1.193]
